Regulon: FANhyb_icon00001105_a.1.g00001.1 targets
Species: Fragaria x ananassa
Database: PlantRegMap
Method: promoter scan with the factor's binding motif, no further support

Genes with the motif in their promoter (308):
FANhyb_icon00000398_a.1.g00001.1, FANhyb_icon00000534_a.1.g00001.1, FANhyb_icon00001078_a.1.g00001.1, FANhyb_icon00001362_a.1.g00001.1, FANhyb_icon00001659_a.1.g00001.1, FANhyb_icon00002058_a.1.g00001.1, FANhyb_icon00002131_a.1.g00001.1, FANhyb_icon00002155_a.1.g00001.1, FANhyb_icon00002241_a.1.g00001.1, FANhyb_icon00002638_a.1.g00001.1, FANhyb_icon00002659_a.1.g00001.1, FANhyb_icon00003066_a.1.g00001.1, FANhyb_icon00003161_a.1.g00001.1, FANhyb_icon00003196_a.1.g00001.1, FANhyb_icon00003334_a.1.g00001.1, FANhyb_icon00003563_a.1.g00001.1, FANhyb_icon00003952_a.1.g00001.1, FANhyb_icon00004346_a.1.g00001.1, FANhyb_icon00004505_a.1.g00001.1, FANhyb_icon00005025_a.1.g00001.1, FANhyb_icon00005364_a.1.g00001.1, FANhyb_icon00006042_a.1.g00001.1, FANhyb_icon00006083_a.1.g00001.1, FANhyb_icon00006600_a.1.g00001.1, FANhyb_icon00006804_a.1.g00001.1,
FANhyb_icon00007100_a.1.g00001.1, FANhyb_icon00007158_a.1.g00001.1, FANhyb_icon00007372_a.1.g00001.1, FANhyb_icon00007644_a.1.g00001.1, FANhyb_icon00008536_a.1.g00001.1, FANhyb_icon00009343_a.1.g00001.1, FANhyb_icon00009897_a.1.g00001.1, FANhyb_icon00010433_a.1.g00001.1, FANhyb_icon00011557_a.1.g00001.1, FANhyb_icon00013374_a.1.g00001.1, FANhyb_icon00013560_a.1.g00001.1, FANhyb_icon00015165_a.1.g00001.1, FANhyb_icon00016131_a.1.g00001.1, FANhyb_icon00018474_a.1.g00001.1, FANhyb_icon00019686_a.1.g00001.1, FANhyb_icon00019829_a.1.g00001.1, FANhyb_icon00020907_a.1.g00001.1, FANhyb_icon00022132_a.1.g00001.1, FANhyb_icon00022488_a.1.g00001.1, FANhyb_icon00025235_a.1.g00001.1, FANhyb_icon00025262_a.1.g00001.1, FANhyb_icon00025559_a.1.g00001.1, FANhyb_icon00026111_a.1.g00001.1, FANhyb_icon00030874_a.1.g00001.1, FANhyb_icon00034468_a.1.g00001.1,
FANhyb_icon00034752_a.1.g00001.1, FANhyb_icon00036477_a.1.g00001.1, FANhyb_icon00039157_a.1.g00001.1, FANhyb_icon00040059_a.1.g00001.1, FANhyb_icon00040129_a.1.g00001.1, FANhyb_icon00043487_a.1.g00001.1, FANhyb_icon00044632_a.1.g00001.1, FANhyb_icon00049276_a.1.g00001.1, FANhyb_icon00051524_a.1.g00001.1, FANhyb_icon13515925_s.1.g00001.1, FANhyb_icon16821299_s.1.g00001.1, FANhyb_icon17390086_s.1.g00001.1, FANhyb_icon17850707_s.1.g00001.1, FANhyb_icon18188685_s.1.g00001.1, FANhyb_icon18771023_s.1.g00001.1, FANhyb_icon19375855_s.1.g00001.1, FANhyb_icon19686361_s.1.g00001.1, FANhyb_icon19703515_s.1.g00001.1, FANhyb_icon20085933_s.1.g00001.1, FANhyb_icon20312477_s.1.g00001.1, FANhyb_icon20368677_s.1.g00001.1, FANhyb_icon20466865_s.1.g00001.1, FANhyb_rscf00000002.1.g00022.1, FANhyb_rscf00000002.1.g00049.1, FANhyb_rscf00000003.1.g00007.1,
FANhyb_rscf00000011.1.g00037.1, FANhyb_rscf00000017.1.g00002.1, FANhyb_rscf00000022.1.g00009.1, FANhyb_rscf00000026.1.g00031.1, FANhyb_rscf00000036.1.g00028.1, FANhyb_rscf00000037.1.g00023.1, FANhyb_rscf00000040.1.g00031.1, FANhyb_rscf00000043.1.g00010.1, FANhyb_rscf00000043.1.g00012.1, FANhyb_rscf00000043.1.g00013.1, FANhyb_rscf00000049.1.g00006.1, FANhyb_rscf00000052.1.g00020.1, FANhyb_rscf00000055.1.g00003.1, FANhyb_rscf00000056.1.g00017.1, FANhyb_rscf00000056.1.g00018.1, FANhyb_rscf00000057.1.g00018.1, FANhyb_rscf00000058.1.g00012.1, FANhyb_rscf00000061.1.g00021.1, FANhyb_rscf00000063.1.g00003.1, FANhyb_rscf00000063.1.g00004.1, FANhyb_rscf00000063.1.g00025.1, FANhyb_rscf00000063.1.g00026.1, FANhyb_rscf00000077.1.g00007.1, FANhyb_rscf00000080.1.g00022.1, FANhyb_rscf00000081.1.g00022.1,
FANhyb_rscf00000082.1.g00014.1, FANhyb_rscf00000088.1.g00006.1, FANhyb_rscf00000089.1.g00006.1, FANhyb_rscf00000092.1.g00009.1, FANhyb_rscf00000096.1.g00020.1, FANhyb_rscf00000098.1.g00006.1, FANhyb_rscf00000102.1.g00008.1, FANhyb_rscf00000113.1.g00021.1, FANhyb_rscf00000122.1.g00002.1, FANhyb_rscf00000126.1.g00004.1, FANhyb_rscf00000126.1.g00016.1, FANhyb_rscf00000126.1.g00017.1, FANhyb_rscf00000127.1.g00009.1, FANhyb_rscf00000128.1.g00014.1, FANhyb_rscf00000129.1.g00012.1, FANhyb_rscf00000139.1.g00016.1, FANhyb_rscf00000144.1.g00010.1, FANhyb_rscf00000169.1.g00014.1, FANhyb_rscf00000173.1.g00001.1, FANhyb_rscf00000178.1.g00013.1, FANhyb_rscf00000188.1.g00006.1, FANhyb_rscf00000192.1.g00020.1, FANhyb_rscf00000193.1.g00002.1, FANhyb_rscf00000197.1.g00002.1, FANhyb_rscf00000197.1.g00011.1,
FANhyb_rscf00000197.1.g00012.1, FANhyb_rscf00000201.1.g00006.1, FANhyb_rscf00000208.1.g00011.1, FANhyb_rscf00000212.1.g00016.1, FANhyb_rscf00000221.1.g00009.1, FANhyb_rscf00000230.1.g00004.1, FANhyb_rscf00000236.1.g00009.1, FANhyb_rscf00000240.1.g00002.1, FANhyb_rscf00000240.1.g00009.1, FANhyb_rscf00000246.1.g00002.1, FANhyb_rscf00000246.1.g00003.1, FANhyb_rscf00000257.1.g00011.1, FANhyb_rscf00000260.1.g00008.1, FANhyb_rscf00000261.1.g00004.1, FANhyb_rscf00000262.1.g00006.1, FANhyb_rscf00000306.1.g00011.1, FANhyb_rscf00000321.1.g00007.1, FANhyb_rscf00000331.1.g00001.1, FANhyb_rscf00000333.1.g00009.1, FANhyb_rscf00000350.1.g00006.1, FANhyb_rscf00000359.1.g00010.1, FANhyb_rscf00000362.1.g00002.1, FANhyb_rscf00000363.1.g00011.1, FANhyb_rscf00000365.1.g00005.1, FANhyb_rscf00000368.1.g00010.1,
FANhyb_rscf00000371.1.g00002.1, FANhyb_rscf00000416.1.g00006.1, FANhyb_rscf00000416.1.g00010.1, FANhyb_rscf00000418.1.g00012.1, FANhyb_rscf00000430.1.g00006.1, FANhyb_rscf00000435.1.g00002.1, FANhyb_rscf00000439.1.g00001.1, FANhyb_rscf00000451.1.g00002.1, FANhyb_rscf00000478.1.g00008.1, FANhyb_rscf00000492.1.g00003.1, FANhyb_rscf00000497.1.g00004.1, FANhyb_rscf00000498.1.g00005.1, FANhyb_rscf00000509.1.g00007.1, FANhyb_rscf00000509.1.g00008.1, FANhyb_rscf00000514.1.g00005.1, FANhyb_rscf00000515.1.g00003.1, FANhyb_rscf00000519.1.g00006.1, FANhyb_rscf00000522.1.g00006.1, FANhyb_rscf00000523.1.g00009.1, FANhyb_rscf00000524.1.g00008.1, FANhyb_rscf00000561.1.g00005.1, FANhyb_rscf00000561.1.g00007.1, FANhyb_rscf00000562.1.g00007.1, FANhyb_rscf00000563.1.g00005.1, FANhyb_rscf00000563.1.g00006.1,
FANhyb_rscf00000583.1.g00004.1, FANhyb_rscf00000586.1.g00004.1, FANhyb_rscf00000597.1.g00005.1, FANhyb_rscf00000615.1.g00005.1, FANhyb_rscf00000627.1.g00001.1, FANhyb_rscf00000635.1.g00003.1, FANhyb_rscf00000649.1.g00003.1, FANhyb_rscf00000666.1.g00007.1, FANhyb_rscf00000709.1.g00006.1, FANhyb_rscf00000709.1.g00007.1, FANhyb_rscf00000713.1.g00006.1, FANhyb_rscf00000715.1.g00002.1, FANhyb_rscf00000716.1.g00003.1, FANhyb_rscf00000716.1.g00004.1, FANhyb_rscf00000736.1.g00006.1, FANhyb_rscf00000748.1.g00002.1, FANhyb_rscf00000795.1.g00007.1, FANhyb_rscf00000798.1.g00001.1, FANhyb_rscf00000798.1.g00002.1, FANhyb_rscf00000800.1.g00007.1, FANhyb_rscf00000800.1.g00008.1, FANhyb_rscf00000809.1.g00008.1, FANhyb_rscf00000845.1.g00002.1, FANhyb_rscf00000862.1.g00001.1, FANhyb_rscf00000873.1.g00005.1,
FANhyb_rscf00000913.1.g00001.1, FANhyb_rscf00000918.1.g00007.1, FANhyb_rscf00000937.1.g00001.1, FANhyb_rscf00000937.1.g00002.1, FANhyb_rscf00000956.1.g00005.1, FANhyb_rscf00000957.1.g00005.1, FANhyb_rscf00000980.1.g00001.1, FANhyb_rscf00000998.1.g00004.1, FANhyb_rscf00001006.1.g00003.1, FANhyb_rscf00001014.1.g00003.1, FANhyb_rscf00001023.1.g00002.1, FANhyb_rscf00001023.1.g00004.1, FANhyb_rscf00001032.1.g00003.1, FANhyb_rscf00001033.1.g00002.1, FANhyb_rscf00001069.1.g00004.1, FANhyb_rscf00001083.1.g00001.1, FANhyb_rscf00001090.1.g00004.1, FANhyb_rscf00001181.1.g00001.1, FANhyb_rscf00001211.1.g00005.1, FANhyb_rscf00001221.1.g00004.1, FANhyb_rscf00001223.1.g00002.1, FANhyb_rscf00001238.1.g00003.1, FANhyb_rscf00001302.1.g00003.1, FANhyb_rscf00001325.1.g00001.1, FANhyb_rscf00001356.1.g00001.1,
FANhyb_rscf00001431.1.g00001.1, FANhyb_rscf00001517.1.g00003.1, FANhyb_rscf00001517.1.g00004.1, FANhyb_rscf00001527.1.g00004.1, FANhyb_rscf00001527.1.g00005.1, FANhyb_rscf00001541.1.g00002.1, FANhyb_rscf00001567.1.g00001.1, FANhyb_rscf00001801.1.g00001.1, FANhyb_rscf00001852.1.g00001.1, FANhyb_rscf00001955.1.g00001.1, FANhyb_rscf00001956.1.g00001.1, FANhyb_rscf00002118.1.g00001.1, FANhyb_rscf00002161.1.g00002.1, FANhyb_rscf00002211.1.g00002.1, FANhyb_rscf00002267.1.g00002.1, FANhyb_rscf00002323.1.g00001.1, FANhyb_rscf00002359.1.g00003.1, FANhyb_rscf00002478.1.g00001.1, FANhyb_rscf00002499.1.g00001.1, FANhyb_rscf00002582.1.g00001.1, FANhyb_rscf00002599.1.g00001.1, FANhyb_rscf00002601.1.g00001.1, FANhyb_rscf00002704.1.g00001.1, FANhyb_rscf00002704.1.g00002.1, FANhyb_rscf00002712.1.g00002.1,
FANhyb_rscf00002717.1.g00002.1, FANhyb_rscf00002741.1.g00001.1, FANhyb_rscf00002741.1.g00002.1, FANhyb_rscf00002898.1.g00001.1, FANhyb_rscf00002956.1.g00001.1, FANhyb_rscf00003090.1.g00001.1, FANhyb_rscf00003133.1.g00001.1, FANhyb_rscf00003133.1.g00002.1, FANhyb_rscf00003468.1.g00001.1, FANhyb_rscf00003766.1.g00001.1, FANhyb_rscf00003809.1.g00001.1, FANhyb_rscf00003990.1.g00001.1, FANhyb_rscf00004044.1.g00001.1, FANhyb_rscf00004092.1.g00001.1, FANhyb_rscf00004137.1.g00001.1, FANhyb_rscf00004141.1.g00001.1, FANhyb_rscf00004368.1.g00001.1, FANhyb_rscf00004375.1.g00001.1, FANhyb_rscf00004411.1.g00001.1, FANhyb_rscf00004437.1.g00002.1, FANhyb_rscf00004483.1.g00001.1, FANhyb_rscf00004501.1.g00001.1, FANhyb_rscf00004501.1.g00002.1, FANhyb_rscf00004529.1.g00001.1, FANhyb_rscf00004555.1.g00001.1,
FANhyb_rscf00004593.1.g00001.1, FANhyb_rscf00004647.1.g00001.1, FANhyb_rscf00004647.1.g00002.1, FANhyb_rscf00004764.1.g00001.1, FANhyb_rscf00004839.1.g00001.1, FANhyb_rscf00004886.1.g00001.1, FANhyb_rscf00004934.1.g00002.1, FANhyb_rscf00004945.1.g00001.1, FANhyb_rscf00005024.1.g00001.1, FANhyb_rscf00005091.1.g00001.1, FANhyb_rscf00005503.1.g00001.1, FANhyb_rscf00005505.1.g00001.1, FANhyb_rscf00005637.1.g00001.1, FANhyb_rscf00005746.1.g00001.1, FANhyb_rscf00006000.1.g00002.1, FANhyb_rscf00006050.1.g00001.1, FANhyb_rscf00006320.1.g00001.1, FANhyb_rscf00006338.1.g00001.1, FANhyb_rscf00006338.1.g00002.1, FANhyb_rscf00006416.1.g00001.1, FANhyb_rscf00006459.1.g00001.1, FANhyb_rscf00006517.1.g00001.1, FANhyb_rscf00006532.1.g00001.1, FANhyb_rscf00006617.1.g00001.1, FANhyb_rscf00006793.1.g00001.1,
FANhyb_rscf00007097.1.g00001.1, FANhyb_rscf00007155.1.g00001.1, FANhyb_rscf00007285.1.g00001.1, FANhyb_rscf00007405.1.g00001.1, FANhyb_rscf00007437.1.g00001.1, FANhyb_rscf00007473.1.g00001.1, FANhyb_rscf00007482.1.g00001.1, FANhyb_rscf00007526.1.g00001.1
